Fatty acid beta-oxidation in Setaria viridis

Class: Lipid metabolism. Proteins placed by automatic annotation (unreviewed entries).

Member: enoyl-CoA hydratase (EC 4.2.1.17); 3-hydroxybutyryl-CoA epimerase (EC 5.1.2.3); Delta(3)-Delta(2)-enoyl-CoA isomerase (EC 5.3.3.8). Genes: SEVIR_1G121100v2 (A0A4U6W790), SEVIR_1G121000v2 (A0A4U6W980), SEVIR_5G161600v2 (A0A4V6D6H5), SEVIR_3G279400v2 (A0A4V6DA07)
  a (3S)-3-hydroxyacyl-CoA = a (2E)-enoyl-CoA + H2O [RHEA:16105]
  a 4-saturated-(3S)-3-hydroxyacyl-CoA = a (3E)-enoyl-CoA + H2O [RHEA:20724]
  (3S)-3-hydroxybutanoyl-CoA = (3R)-3-hydroxybutanoyl-CoA [RHEA:21760]
  a (3E)-enoyl-CoA = a 4-saturated (2E)-enoyl-CoA [RHEA:45228]
  a (3Z)-enoyl-CoA = a 4-saturated (2E)-enoyl-CoA [RHEA:45900]
Other members. Genes: SEVIR_5G441100v2 (A0A4U6UWG0)
